Organism: Oryza sativa Kitaake
Source: MapMan bin assignment (PLAZA 5.0)

Genes assigned to this bin (1):
- OsKitaake03g227200

MapMan bin: Phytohormone action > jasmonic acid > biosynthesis > allene oxidase cyclase (AOC)
Identifier: 11.7.1.4
Parent bin: Phytohormone action > jasmonic acid > biosynthesis
